A KEGG organism pathway
Organism: Romboutsia hominis (Prokaryotes > Bacteria > Clostridia > Romboutsia)
Projected from a reference pathway through KEGG orthologs, so not all of it need apply to this organism.
Only part of this genome's gene assignments is listed here.

Reactions:
  D-Ornithine <=> (2R,4S)-2,4-Diaminopentanoate (R02461, EC 5.4.3.5). Catalysed by D-ornithine 4,5-aminomutase subunit beta: FRIFI_0798; D-ornithine 4,5-aminomutase subunit alpha: FRIFI_0797.
  (2R,4S)-2,4-Diaminopentanoate <=> 2-Amino-4-oxopentanoic acid. (2R,4S)-2,4-Diaminopentanoate + H2O + NAD+ <=> 2-Amino-4-oxopentanoic acid + Ammonia + NADH + H+ (R04200, EC 1.4.1.12, 1.4.1.26). Catalysed by 2,4-diaminopentanoate dehydrogenase: FRIFI_0794.
  (2R,4S)-2,4-Diaminopentanoate <=> 2-Amino-4-oxopentanoic acid. (2R,4S)-2,4-Diaminopentanoate + NADP+ + H2O <=> 2-Amino-4-oxopentanoic acid + NADPH + Ammonia + H+ (R04201, EC 1.4.1.12). Catalysed by 2,4-diaminopentanoate dehydrogenase: FRIFI_0794.
  L-Alanine <=> D-Alanine (R00401, EC 5.1.1.1). Catalysed by alanine racemase: FRIFI_0433.
  D-Alanine => O-D-Alanyl-poly(ribitol phosphate). ATP + D-Alanine + Poly(ribitol phosphate) <=> AMP + Diphosphate + O-D-Alanyl-poly(ribitol phosphate) (R02718, EC 6.1.1.13). Catalysed by D-alanine--poly(phosphoribitol) ligase subunit 1: FRIFI_2047; D-alanine--poly(phosphoribitol) ligase subunit 2: FRIFI_2045.
  L-Aspartate <=> D-Aspartate (R00491, EC 5.1.1.13). Catalysed by aspartate racemase: FRIFI_2293.
  D-Glutamate => UDP-N-acetylmuramoyl-L-alanyl-D-glutamate. ATP + UDP-N-acetylmuramoyl-L-alanine + D-Glutamate <=> ADP + Orthophosphate + UDP-N-acetylmuramoyl-L-alanyl-D-glutamate (R02783, EC 6.3.2.9). Catalysed by UDP-N-acetylmuramoylalanine--D-glutamate ligase: FRIFI_2276.
  L-Glutamate <=> D-Glutamate (R00260, EC 5.1.1.3). Catalysed by glutamate racemase: FRIFI_2714.
  D-Serine <=> Pyruvate. D-Serine <=> Pyruvate + Ammonia (R00221, EC 4.3.1.18). Catalysed by D-serine dehydratase: FRIFI_0259.
  L-Ornithine <=> D-Ornithine (R00672, EC 5.1.1.12). Catalysed by ornithine racemase: FRIFI_0800.
  D-Proline => 5-Aminopentanoate. 5-Aminopentanoate <=> D-Proline (R02825, EC 1.4.1.12). Catalysed by 2,4-diaminopentanoate dehydrogenase: FRIFI_0794.
  LL-2,6-Diaminoheptanedioate <=> meso-2,6-Diaminoheptanedioate (R02735, EC 5.1.1.7). Catalysed by diaminopimelate epimerase: FRIFI_2224.
  D-Lysine <=> (2R,5S)-2,5-Diaminohexanoate (R02852, EC 5.4.3.3). Catalysed by beta-lysine 5,6-aminomutase alpha subunit: FRIFI_1466; beta-lysine 5,6-aminomutase beta subunit: FRIFI_1465.
  (2R,5S)-2,5-Diaminohexanoate => 2-Amino-5-oxohexanoate. (2R,5S)-2,5-Diaminohexanoate + H2O + NAD+ <=> 2-Amino-5-oxohexanoate + Ammonia + NADH + H+ (R04687, EC 1.4.1.12). Catalysed by 2,4-diaminopentanoate dehydrogenase: FRIFI_0794.
  (2R,5S)-2,5-Diaminohexanoate => 2-Amino-5-oxohexanoate. (2R,5S)-2,5-Diaminohexanoate + H2O + NADP+ <=> 2-Amino-5-oxohexanoate + Ammonia + NADPH + H+ (R04688, EC 1.4.1.12). Catalysed by 2,4-diaminopentanoate dehydrogenase: FRIFI_0794.

Name of this pathway: D-Amino acid metabolism - Romboutsia hominis
KEGG pathway rhom00470
Class: Metabolism > Metabolism of other amino acids
